Organism: Zostera marina
Source: MapMan bin assignment (PLAZA 5.0)

Genes assigned to this bin (9):
Zosma05g30130, Zosma03g25690, Zosma05g20090, Zosma03g07150, Zosma05g26630, Zosma07g02090, Zosma05g28250, Zosma07g02120, Zosma03g33990

MapMan bin: Solute transport > primary active transport > P-type ATPase superfamily > P1 family > P1B-type heavy metal cation-transporting ATPase (HMA)
Identifier: 24.1.2.1.1
Parent bin: Solute transport > primary active transport > P-type ATPase superfamily > P1 family
